YL32 (AGStecher/OMM12-Resource), a genome-scale metabolic model of Enterocloster clostridioformis: subsystems with one or two reactions (part 3 of 4)

D-gluconate degradation
1. ATP:D-Gluconate 6-phosphotransferase (rxn01275_c0), EC 2.7.1.12
   ATP + GLCN => H+ + ADP + 6-Phospho-D-gluconate  (cytosol)
   Genes: QQR01089_1 or QQR03254_1

sorbitol biosynthesis II
1. ATP:D-Gluconate 6-phosphotransferase (rxn01275_c0), EC 2.7.1.12
   ATP + GLCN => H+ + ADP + 6-Phospho-D-gluconate  (cytosol)
   Genes: QQR01089_1 or QQR03254_1

caffeine degradation III (bacteria, via demethylation)
1. hypoxanthine:NAD+ oxidoreductase (rxn01297_c0), EC 1.17.1.4, 1.1.1.204
   H2O + NAD + HYXN <=> H+ + NADH + XAN  (cytosol)
   Genes: (QQQ99316_1 or QQQ99496_1 or QQQ99824_1 or QQR01569_1 or QQR02500_1) and (QQQ99317_1 or QQQ99823_1 or QQR03244_1)
2. xanthine:NAD+ oxidoreductase (rxn01522_c0), EC 1.17.1.4, 1.1.1.204
   H2O + NAD + XAN <=> H+ + NADH + Urate  (cytosol)
   Genes: (QQQ99316_1 or QQQ99496_1 or QQQ99824_1 or QQR01569_1 or QQR02500_1) and (QQQ99317_1 or QQQ99823_1 or QQR03244_1)

theophylline degradation
1. hypoxanthine:NAD+ oxidoreductase (rxn01297_c0), EC 1.17.1.4, 1.1.1.204
   H2O + NAD + HYXN <=> H+ + NADH + XAN  (cytosol)
   Genes: (QQQ99316_1 or QQQ99496_1 or QQQ99824_1 or QQR01569_1 or QQR02500_1) and (QQQ99317_1 or QQQ99823_1 or QQR03244_1)
2. xanthine:NAD+ oxidoreductase (rxn01522_c0), EC 1.17.1.4, 1.1.1.204
   H2O + NAD + XAN <=> H+ + NADH + Urate  (cytosol)
   Genes: (QQQ99316_1 or QQQ99496_1 or QQQ99824_1 or QQR01569_1 or QQR02500_1) and (QQQ99317_1 or QQQ99823_1 or QQR03244_1)

3-dehydroquinate biosynthesis I
1. Phosphoenolpyruvate:D-erythrose-4-phosphate C-(1-carboxyvinyl)transferase (phosphate hydrolysing, 2-carboxy-2-oxoethyl-forming) (rxn01332_c0), EC 2.5.1.54, 4.1.2.15
   H2O + Phosphoenolpyruvate + D-Erythrose4-phosphate => Phosphate + DAHP  (cytosol)
   Genes: QQQ99987_1
2. 2-Dehydro-3-deoxy-D-arabino-heptonate 7-phosphate phosphate-lyase (cyclyzing) (rxn02212_c0), EC 4.2.3.4, 4.6.1.3
   DAHP => Phosphate + 5-Dehydroquinate  (cytosol)
   Genes: QQR00694_1

androgen biosynthesis
1. Testosterone:NADP+ 17-oxidoreductase (rxn01338_c0), EC 1.1.1.64
   NADP + Testosterone <=> H+ + NADPH + Androstenedione  (cytosol)
   Genes: QQR02659_1 or QQR02731_1 or QQR02739_1

testosterone and androsterone degradation to androstendione
1. Testosterone:NADP+ 17-oxidoreductase (rxn01338_c0), EC 1.1.1.64
   NADP + Testosterone <=> H+ + NADPH + Androstenedione  (cytosol)
   Genes: QQR02659_1 or QQR02731_1 or QQR02739_1

backdoor pathway of androgen biosynthesis
1. Testosterone:NADP+ 17-oxidoreductase (rxn01338_c0), EC 1.1.1.64
   NADP + Testosterone <=> H+ + NADPH + Androstenedione  (cytosol)
   Genes: QQR02659_1 or QQR02731_1 or QQR02739_1

11-oxyandrogens biosynthesis
1. Testosterone:NADP+ 17-oxidoreductase (rxn01338_c0), EC 1.1.1.64
   NADP + Testosterone <=> H+ + NADPH + Androstenedione  (cytosol)
   Genes: QQR02659_1 or QQR02731_1 or QQR02739_1

propanoyl CoA degradation I
1. Propanoyl-CoA:carbon-dioxide ligase (ADP-forming) (rxn01355_c0), EC 6.4.1.3
   ATP + H2CO3 + Propionyl-CoA => Phosphate + H+ + ADP + D-methylmalonyl-CoA  (cytosol)
   Genes: QQQ98839_1 or QQR02309_1
2. butanoyl-CoA:carbon-dioxide ligase (ADP-forming) (rxn14157_c0), EC 6.4.1.3
   4 H+ + ATP + H2CO3 + Butyryl-CoA => Phosphate + ADP + Ethylmalonyl-CoA  (cytosol)
   Genes: QQQ98839_1 or QQR02309_1

pyrimidine ribonucleosides degradation
1. Uridine:phosphate alpha-D-ribosyltransferase (rxn01366_c0), EC 2.4.2.2, 2.4.2.3
   Phosphate + Uridine <=> Uracil + Ribose 1-phosphate  (cytosol)
   Genes: QQQ99938_1 or QQR02369_1
2. 5-fluorouridine:phosphate alpha-D-ribosyltransferase (rxn11757_c0), EC 2.4.2.2, 2.4.2.3
   Ribose 1-phosphate + 5-FU <=> Phosphate + 5-Fluorouridine  (cytosol)
   Genes: QQQ99938_1

choline biosynthesis III
1. CTP:choline-phosphate cytidylyltransferase (rxn01380_c0), EC 2.7.7.15
   CTP + Phosphocholine <=> PPi + CDPcholine  (cytosol)
   Genes: QQR03196_1
2. CTP:choline-phosphate cytidylyltransferase (rxn01885_c0), EC 2.7.7.15
   CTP + 2-Trimethylaminoethylphosphonate <=> PPi + CMP-2-trimethylaminoethylphosphonate  (cytosol)
   Genes: QQR03196_1

phosphatidylcholine biosynthesis II
1. CTP:choline-phosphate cytidylyltransferase (rxn01380_c0), EC 2.7.7.15
   CTP + Phosphocholine <=> PPi + CDPcholine  (cytosol)
   Genes: QQR03196_1
2. CTP:choline-phosphate cytidylyltransferase (rxn01885_c0), EC 2.7.7.15
   CTP + 2-Trimethylaminoethylphosphonate <=> PPi + CMP-2-trimethylaminoethylphosphonate  (cytosol)
   Genes: QQR03196_1

thiosulfate disproportionation IV (rhodanese)
1. thiosulfate:cyanide sulfurtranserase (rxn01416_c0), EC 2.8.1.1
   HCN + H2S2O3 => H+ + Sulfite + Thiocyanate  (cytosol)
   Genes: QQQ98836_1

sulfide oxidation IV (metazoa)
1. thiosulfate:cyanide sulfurtranserase (rxn01416_c0), EC 2.8.1.1
   HCN + H2S2O3 => H+ + Sulfite + Thiocyanate  (cytosol)
   Genes: QQQ98836_1

L-lysine biosynthesis IV
1. L-2-Aminoadipate:2-oxoglutarate aminotransferase (rxn01423_c0), EC 2.6.1.39
   2-Oxoglutarate + L-2-Aminoadipate <=> L-Glutamate + 2-Oxoadipate  (cytosol)
   Genes: QQR03154_1 or QQR03431_1

L-lysine biosynthesis V
1. L-2-Aminoadipate:2-oxoglutarate aminotransferase (rxn01423_c0), EC 2.6.1.39
   2-Oxoglutarate + L-2-Aminoadipate <=> L-Glutamate + 2-Oxoadipate  (cytosol)
   Genes: QQR03154_1 or QQR03431_1

L-arginine degradation VIII (arginine oxidase pathway)
1. 4-Guanidinobutanoate amidinohydrolase (rxn01462_c0), EC 3.5.3.7
   H2O + 4-Guanidinobutanoate => Urea + GABA  (cytosol)
2. 2-oxo-5-Guanidinopentanoate carboxy-lyase (rxn02274_c0), EC 4.1.1.75
   H+ + 2-Oxo-5-guanidinopentanoate => CO2 + 4-Guanidinobutanal  (cytosol)
   Genes: QQR02777_1

L-arginine degradation XI
1. 4-Guanidinobutanoate amidinohydrolase (rxn01462_c0), EC 3.5.3.7
   H2O + 4-Guanidinobutanoate => Urea + GABA  (cytosol)

L-arginine degradation XII
1. 4-Guanidinobutanoate amidinohydrolase (rxn01462_c0), EC 3.5.3.7
   H2O + 4-Guanidinobutanoate => Urea + GABA  (cytosol)
2. 2-oxo-5-Guanidinopentanoate carboxy-lyase (rxn02274_c0), EC 4.1.1.75
   H+ + 2-Oxo-5-guanidinopentanoate => CO2 + 4-Guanidinobutanal  (cytosol)
   Genes: QQR02777_1

methyl phomopsenoate biosynthesis
1. Geranyl-diphosphate:isopentenyl-diphosphate geranyltrans-transferase (rxn01466_c0), EC 2.5.1.10
   Isopentenyldiphosphate + Geranyldiphosphate => PPi + H+ + Farnesyldiphosphate  (cytosol)
   Genes: QQQ99434_1
2. trans,trans-Farnesyl-diphosphate:isopentenyl-diphosphate farnesyltranstransferase (rxn01486_c0), EC 2.5.1.29
   Isopentenyldiphosphate + Farnesyldiphosphate => PPi + H+ + Geranylgeranyl diphosphate  (cytosol)
   Genes: QQQ99434_1

geranylgeranyl diphosphate biosynthesis
1. trans,trans-Farnesyl-diphosphate:isopentenyl-diphosphate farnesyltranstransferase (rxn01486_c0), EC 2.5.1.29
   Isopentenyldiphosphate + Farnesyldiphosphate => PPi + H+ + Geranylgeranyl diphosphate  (cytosol)
   Genes: QQQ99434_1

fusicoccin A biosynthesis
1. trans,trans-Farnesyl-diphosphate:isopentenyl-diphosphate farnesyltranstransferase (rxn01486_c0), EC 2.5.1.29
   Isopentenyldiphosphate + Farnesyldiphosphate => PPi + H+ + Geranylgeranyl diphosphate  (cytosol)
   Genes: QQQ99434_1

plaunotol biosynthesis
1. trans,trans-Farnesyl-diphosphate:isopentenyl-diphosphate farnesyltranstransferase (rxn01486_c0), EC 2.5.1.29
   Isopentenyldiphosphate + Farnesyldiphosphate => PPi + H+ + Geranylgeranyl diphosphate  (cytosol)
   Genes: QQQ99434_1

paspaline biosynthesis
1. trans,trans-Farnesyl-diphosphate:isopentenyl-diphosphate farnesyltranstransferase (rxn01486_c0), EC 2.5.1.29
   Isopentenyldiphosphate + Farnesyldiphosphate => PPi + H+ + Geranylgeranyl diphosphate  (cytosol)
   Genes: QQQ99434_1

brassicicene C biosynthesis
1. trans,trans-Farnesyl-diphosphate:isopentenyl-diphosphate farnesyltranstransferase (rxn01486_c0), EC 2.5.1.29
   Isopentenyldiphosphate + Farnesyldiphosphate => PPi + H+ + Geranylgeranyl diphosphate  (cytosol)
   Genes: QQQ99434_1

ophiobolin F biosynthesis
1. trans,trans-Farnesyl-diphosphate:isopentenyl-diphosphate farnesyltranstransferase (rxn01486_c0), EC 2.5.1.29
   Isopentenyldiphosphate + Farnesyldiphosphate => PPi + H+ + Geranylgeranyl diphosphate  (cytosol)
   Genes: QQQ99434_1

fructose degradation
1. ATP:D-fructose-1-phosphate 6-phosphotransferase (rxn01492_c0), EC 2.7.1.56
   ATP + D-fructose-1-phosphate => H+ + ADP + D-fructose-1,6-bisphosphate  (cytosol)
   Genes: QQR02291_1
2. ATP:D-tagatose-6-phosphate 1-phosphotransferase (rxn02314_c0), EC 2.7.1.11
   ATP + D-Tagatose 6-phosphate => H+ + ADP + D-Tagatose 1,6-biphosphate  (cytosol)
   Genes: QQQ98239_1 or QQR00102_1 or QQR02291_1

ferrichrome A biosynthesis
1. (S)-3-Hydroxy-3-methylglutaryl-CoA hydro-lyase (trans-3-methylglutaconyl-CoA-forming) (rxn01504_c0), EC 4.2.1.18
   HMG-CoA <=> H2O + 3-Methylglutaconyl-CoA  (cytosol)
   Genes: QQR01419_1

pyrimidine deoxyribonucleosides salvage
1. 5,10-Methylenetetrahydrofolate:dUMP C-methyltransferase (rxn01520_c0), EC 2.1.1.45
   5-10-Methylenetetrahydrofolate + dUMP => Dihydrofolate + dTMP  (cytosol)
   Genes: QQR02147_1
2. TMDSf (rxn11007_c0), EC 2.1.1.45
   5-10-Methylenetetrahydrofolate + dUMP + FMNH2 <=> H+ + FMN + Tetrahydrofolate + dTMP  (cytosol)
   Genes: QQR02147_1

retinoate biosynthesis I
1. Retinol:NAD+ oxidoreductase (rxn01530_c0), EC 1.1.1.1
   NAD + Retinol <=> H+ + NADH + Retinal  (cytosol)
   Genes: QQR03842_1

beta-alanine biosynthesis I
1. Tryptamine:oxygen oxidoreductase(deaminating)(flavin-containing) (rxn01564_c0), EC 1.4.3.4, 1.4.3.9
   H2O + O2 + Tryptamine => H2O2 + NH3 + Indoleacetaldehyde  (cytosol)
   Genes: QQQ98682_1

N-methyl-Δ1-pyrrolinium cation biosynthesis
1. Tryptamine:oxygen oxidoreductase(deaminating)(flavin-containing) (rxn01564_c0), EC 1.4.3.4, 1.4.3.9
   H2O + O2 + Tryptamine => H2O2 + NH3 + Indoleacetaldehyde  (cytosol)
   Genes: QQQ98682_1

methylglyoxal degradation II
1. (S)-Lactaldehyde:NADP+ oxidoreductase (rxn01618_c0), EC 1.1.1.283
   H+ + NADPH + 2-Oxopropanal => NADP + L-Lactaldehyde  (cytosol)
   Genes: QQR02659_1 or QQR02731_1 or QQR02739_1

L-lysine degradation III
1. 5-Aminopentanoate:2-oxoglutarate aminotransferase (rxn01631_c0), EC 2.6.1.48
   2-Oxoglutarate + 5-Aminopentanoate <=> L-Glutamate + 5-Oxopentanoate  (cytosol)
   Genes: QQQ99306_1

L-lysine degradation IV
1. 5-Aminopentanoate:2-oxoglutarate aminotransferase (rxn01631_c0), EC 2.6.1.48
   2-Oxoglutarate + 5-Aminopentanoate <=> L-Glutamate + 5-Oxopentanoate  (cytosol)
   Genes: QQQ99306_1

dTDP-D-forosamine biosynthesis
1. dTTP:alpha-D-glucose-1-phosphate thymidylyltransferase (rxn01675_c0), EC 2.7.7.24
   Glucose-1-phosphate + TTP <=> PPi + dTDPglucose  (cytosol)
   Genes: QQQ98672_1
2. dTDPglucose 4,6-hydro-lyase (rxn01997_c0), EC 4.2.1.46
   dTDPglucose => H2O + dTDP-4-oxo-6-deoxy-D-glucose  (cytosol)
   Genes: QQQ98673_1

dTDP-3-acetamido-alpha-D-fucose biosynthesis
1. dTTP:alpha-D-glucose-1-phosphate thymidylyltransferase (rxn01675_c0), EC 2.7.7.24
   Glucose-1-phosphate + TTP <=> PPi + dTDPglucose  (cytosol)
   Genes: QQQ98672_1
2. dTDPglucose 4,6-hydro-lyase (rxn01997_c0), EC 4.2.1.46
   dTDPglucose => H2O + dTDP-4-oxo-6-deoxy-D-glucose  (cytosol)
   Genes: QQQ98673_1

dTDP-D-olivose, dTDP-D-oliose and dTDP-D-mycarose biosynthesis
1. dTTP:alpha-D-glucose-1-phosphate thymidylyltransferase (rxn01675_c0), EC 2.7.7.24
   Glucose-1-phosphate + TTP <=> PPi + dTDPglucose  (cytosol)
   Genes: QQQ98672_1
2. dTDPglucose 4,6-hydro-lyase (rxn01997_c0), EC 4.2.1.46
   dTDPglucose => H2O + dTDP-4-oxo-6-deoxy-D-glucose  (cytosol)
   Genes: QQQ98673_1

dTDP-L-olivose biosynthesis
1. dTTP:alpha-D-glucose-1-phosphate thymidylyltransferase (rxn01675_c0), EC 2.7.7.24
   Glucose-1-phosphate + TTP <=> PPi + dTDPglucose  (cytosol)
   Genes: QQQ98672_1
2. dTDPglucose 4,6-hydro-lyase (rxn01997_c0), EC 4.2.1.46
   dTDPglucose => H2O + dTDP-4-oxo-6-deoxy-D-glucose  (cytosol)
   Genes: QQQ98673_1

dTDP-L-mycarose biosynthesis
1. dTTP:alpha-D-glucose-1-phosphate thymidylyltransferase (rxn01675_c0), EC 2.7.7.24
   Glucose-1-phosphate + TTP <=> PPi + dTDPglucose  (cytosol)
   Genes: QQQ98672_1
2. dTDPglucose 4,6-hydro-lyase (rxn01997_c0), EC 4.2.1.46
   dTDPglucose => H2O + dTDP-4-oxo-6-deoxy-D-glucose  (cytosol)
   Genes: QQQ98673_1

dTDP-L-megosamine biosynthesis
1. dTTP:alpha-D-glucose-1-phosphate thymidylyltransferase (rxn01675_c0), EC 2.7.7.24
   Glucose-1-phosphate + TTP <=> PPi + dTDPglucose  (cytosol)
   Genes: QQQ98672_1
2. dTDPglucose 4,6-hydro-lyase (rxn01997_c0), EC 4.2.1.46
   dTDPglucose => H2O + dTDP-4-oxo-6-deoxy-D-glucose  (cytosol)
   Genes: QQQ98673_1

dTDP-D-beta-fucofuranose biosynthesis
1. dTTP:alpha-D-glucose-1-phosphate thymidylyltransferase (rxn01675_c0), EC 2.7.7.24
   Glucose-1-phosphate + TTP <=> PPi + dTDPglucose  (cytosol)
   Genes: QQQ98672_1
2. dTDPglucose 4,6-hydro-lyase (rxn01997_c0), EC 4.2.1.46
   dTDPglucose => H2O + dTDP-4-oxo-6-deoxy-D-glucose  (cytosol)
   Genes: QQQ98673_1

dTDP-6-deoxy-alpha-D-allose biosynthesis
1. dTTP:alpha-D-glucose-1-phosphate thymidylyltransferase (rxn01675_c0), EC 2.7.7.24
   Glucose-1-phosphate + TTP <=> PPi + dTDPglucose  (cytosol)
   Genes: QQQ98672_1
2. dTDPglucose 4,6-hydro-lyase (rxn01997_c0), EC 4.2.1.46
   dTDPglucose => H2O + dTDP-4-oxo-6-deoxy-D-glucose  (cytosol)
   Genes: QQQ98673_1

dTDP-beta-L-4-epi-vancosamine biosynthesis
1. dTTP:alpha-D-glucose-1-phosphate thymidylyltransferase (rxn01675_c0), EC 2.7.7.24
   Glucose-1-phosphate + TTP <=> PPi + dTDPglucose  (cytosol)
   Genes: QQQ98672_1
2. dTDPglucose 4,6-hydro-lyase (rxn01997_c0), EC 4.2.1.46
   dTDPglucose => H2O + dTDP-4-oxo-6-deoxy-D-glucose  (cytosol)
   Genes: QQQ98673_1

dTDP-beta-L-digitoxose biosynthesis
1. dTTP:alpha-D-glucose-1-phosphate thymidylyltransferase (rxn01675_c0), EC 2.7.7.24
   Glucose-1-phosphate + TTP <=> PPi + dTDPglucose  (cytosol)
   Genes: QQQ98672_1
2. dTDPglucose 4,6-hydro-lyase (rxn01997_c0), EC 4.2.1.46
   dTDPglucose => H2O + dTDP-4-oxo-6-deoxy-D-glucose  (cytosol)
   Genes: QQQ98673_1

dTDP-D-ravidosamine and dTDP-4-acetyl-D-ravidosamine biosynthesis
1. dTTP:alpha-D-glucose-1-phosphate thymidylyltransferase (rxn01675_c0), EC 2.7.7.24
   Glucose-1-phosphate + TTP <=> PPi + dTDPglucose  (cytosol)
   Genes: QQQ98672_1
2. dTDPglucose 4,6-hydro-lyase (rxn01997_c0), EC 4.2.1.46
   dTDPglucose => H2O + dTDP-4-oxo-6-deoxy-D-glucose  (cytosol)
   Genes: QQQ98673_1

DIBOA-glucoside biosynthesis
1. (1S,2R)-1-C-(indol-3-yl)glycerol 3-phosphate D-glyceraldehyde-3-phosphate-lyase (rxn01682_c0), EC 4.2.1.20
   Indoleglycerol phosphate <=> indol + Glyceraldehyde3-phosphate  (cytosol)
   Genes: QQQ98423_1 and QQQ98424_1

glycerol degradation III
1. Propane-1,3-diol:NAD+ 1-oxidoreductase (rxn01710_c0), EC 1.1.1.1
   H+ + NADH + Propanal <=> NAD + Optal  (cytosol)
   Genes: QQQ99332_1 or QQR00277_1 or QQR02671_1 or QQR03842_1
2. propane-1,3-diol:NAD+ 1-oxidoreductase (rxn02235_c0), EC 1.1.1.202
   NAD + 1,3-Propanediol <=> H+ + NADH + 3-Hydroxypropanal  (cytosol)
   Genes: QQQ99332_1 or QQR00277_1 or QQR02671_1 or QQR03842_1

quinate degradation II
1. Shikimate:NADP+ 3-oxidoreductase (rxn01740_c0), EC 1.1.1.25
   NADP + Shikimate <=> H+ + NADPH + 3-Dehydroshikimate  (cytosol)
   Genes: QQR01143_1
2. 3-Dehydroquinate hydro-lyase (rxn02213_c0), EC 4.2.1.10
   5-Dehydroquinate => H2O + 3-Dehydroshikimate  (cytosol)
   Genes: QQR01146_1

D-xylose degradation VI
1. D-Xylonate hydro-lyase (rxn01753_c0), EC 4.2.1.82
   D-Xylonate => H2O + 2-Dehydro-3-deoxy-D-xylonate  (cytosol)
   Genes: QQQ98447_1 or QQR02778_1

L-arabinose degradation V
1. L-Arabinonate hydro-lyase (rxn01828_c0), EC 4.2.1.25
   L-Arabinonate => H2O + 2-Dehydro-3-deoxy-L-pentonate  (cytosol)
   Genes: QQQ98447_1 or QQQ99275_1 or QQQ99529_1 or QQR02778_1

phenylacetate degradation II (anaerobic)
1. Phenylacetate:CoA ligase (rxn01842_c0), EC 6.2.1.30, 6.2.1.21
   ATP + CoA + PACT => PPi + 2 H+ + AMP + Phenylacetyl-CoA  (cytosol)
   Genes: QQQ99081_1 or QQQ99084_1 or QQR03203_1

penicillin G and penicillin V biosynthesis
1. Phenylacetate:CoA ligase (rxn01842_c0), EC 6.2.1.30, 6.2.1.21
   ATP + CoA + PACT => PPi + 2 H+ + AMP + Phenylacetyl-CoA  (cytosol)
   Genes: QQQ99081_1 or QQQ99084_1 or QQR03203_1

m-cresol degradation
1. Phenylethylalcohol:NAD+ oxidoreductase (rxn01902_c0), EC 1.1.1.1
   NAD + 2-phenylethanol <=> H+ + NADH + alpha-Tolualdehyde  (cytosol)
   Genes: QQR03842_1
2. 4-Hydroxyphenylethanol:NAD+ oxidoreductase (rxn02996_c0), EC 1.1.1.1
   NAD + Tyrosol <=> H+ + NADH + 4-Hydroxyphenylacetaldehyde  (cytosol)
   Genes: QQR03842_1

1,3-dimethylbenzene degradation to 3-methylbenzoate
1. Phenylethylalcohol:NAD+ oxidoreductase (rxn01902_c0), EC 1.1.1.1
   NAD + 2-phenylethanol <=> H+ + NADH + alpha-Tolualdehyde  (cytosol)
   Genes: QQR03842_1
2. 4-Hydroxyphenylethanol:NAD+ oxidoreductase (rxn02996_c0), EC 1.1.1.1
   NAD + Tyrosol <=> H+ + NADH + 4-Hydroxyphenylacetaldehyde  (cytosol)
   Genes: QQR03842_1

1,4-dimethylbenzene degradation to 4-methylbenzoate
1. Phenylethylalcohol:NAD+ oxidoreductase (rxn01902_c0), EC 1.1.1.1
   NAD + 2-phenylethanol <=> H+ + NADH + alpha-Tolualdehyde  (cytosol)
   Genes: QQR03842_1
2. 4-Hydroxyphenylethanol:NAD+ oxidoreductase (rxn02996_c0), EC 1.1.1.1
   NAD + Tyrosol <=> H+ + NADH + 4-Hydroxyphenylacetaldehyde  (cytosol)
   Genes: QQR03842_1

3-chlorotoluene degradation II
1. Phenylethylalcohol:NAD+ oxidoreductase (rxn01902_c0), EC 1.1.1.1
   NAD + 2-phenylethanol <=> H+ + NADH + alpha-Tolualdehyde  (cytosol)
   Genes: QQR03842_1
2. 4-Hydroxyphenylethanol:NAD+ oxidoreductase (rxn02996_c0), EC 1.1.1.1
   NAD + Tyrosol <=> H+ + NADH + 4-Hydroxyphenylacetaldehyde  (cytosol)
   Genes: QQR03842_1

salicortin biosynthesis
1. Phenylethylalcohol:NAD+ oxidoreductase (rxn01902_c0), EC 1.1.1.1
   NAD + 2-phenylethanol <=> H+ + NADH + alpha-Tolualdehyde  (cytosol)
   Genes: QQR03842_1
2. 4-Hydroxyphenylethanol:NAD+ oxidoreductase (rxn02996_c0), EC 1.1.1.1
   NAD + Tyrosol <=> H+ + NADH + 4-Hydroxyphenylacetaldehyde  (cytosol)
   Genes: QQR03842_1

salicin biosynthesis
1. Phenylethylalcohol:NAD+ oxidoreductase (rxn01902_c0), EC 1.1.1.1
   NAD + 2-phenylethanol <=> H+ + NADH + alpha-Tolualdehyde  (cytosol)
   Genes: QQR03842_1
2. 4-Hydroxyphenylethanol:NAD+ oxidoreductase (rxn02996_c0), EC 1.1.1.1
   NAD + Tyrosol <=> H+ + NADH + 4-Hydroxyphenylacetaldehyde  (cytosol)
   Genes: QQR03842_1

toluene degradation to benzoate
1. Phenylethylalcohol:NAD+ oxidoreductase (rxn01902_c0), EC 1.1.1.1
   NAD + 2-phenylethanol <=> H+ + NADH + alpha-Tolualdehyde  (cytosol)
   Genes: QQR03842_1
2. 4-Hydroxyphenylethanol:NAD+ oxidoreductase (rxn02996_c0), EC 1.1.1.1
   NAD + Tyrosol <=> H+ + NADH + 4-Hydroxyphenylacetaldehyde  (cytosol)
   Genes: QQR03842_1

C20 prostanoid biosynthesis
1. (5Z,13E)-(15S)-9alpha,11alpha,15-trihydroxyprosta-5,13-dienoate:NADP+ 11-oxidoreductase (rxn01942_c0), EC 1.1.1.188
   NADP + PGF2a <=> H+ + NADPH + Prostaglandin D2  (cytosol)
   Genes: QQR02659_1 or QQR02731_1 or QQR02739_1
2. 11-epi-Prostaglandin F2alpha:NADP+ 11-oxidoreductase (rxn11966_c0), EC 1.1.1.188
   NADP + 11-epi-PGF2a <=> H+ + NADPH + Prostaglandin D2  (cytosol)
   Genes: QQR02659_1 or QQR02731_1 or QQR02739_1

phenylmercury acetate degradation
1. Hg:NADP+ oxidoreductase (rxn02021_c0), EC 1.16.1.1
   H+ + NADPH + Hg2+ => NADP + Hg  (cytosol)
   Genes: QQR03631_1

PWY-8416
1. CTP:D-ribitol-5-phosphate cytidylyltransferase (rxn02089_c0), EC 2.7.7.40
   CTP + Ribitol 5-phosphate <=> PPi + H+ + CDP-ribitol  (cytosol)
   Genes: QQR01507_1

(R,R)-butanediol degradation
1. (R,R)-Butane-2,3-diol:NAD+ oxidoreductase (rxn02112_c0), EC 1.1.1.4, 1.1.1.74
   NAD + BDOH <=> H+ + NADH + ACTN  (cytosol)
   Genes: QQR02121_1

(R,R)-butanediol biosynthesis
1. (R,R)-Butane-2,3-diol:NAD+ oxidoreductase (rxn02112_c0), EC 1.1.1.4, 1.1.1.74
   NAD + BDOH <=> H+ + NADH + ACTN  (cytosol)
   Genes: QQR02121_1

D-arabinose degradation IV
1. D-Arabinonate hydro-lyase (rxn02172_c0), EC 4.2.1.5
   D-Arabinonate => H2O + 2-Dehydro-3-deoxy-D-xylonate  (cytosol)
   Genes: QQQ99970_1 or QQR00655_1

coenzyme A biosynthesis II (eukaryotic)
1. N-[(R)-4'-Phosphopantothenoyl]-L-cysteine carboxy-lyase (rxn02341_c0), EC 4.1.1.36
   H+ + (R)-4'-Phosphopantothenoyl-L-cysteine => CO2 + Phosphopantetheine  (cytosol)
   Genes: QQR01184_1
2. ATP:pantetheine-4'-phosphate adenylyltransferase (rxn02175_c0), EC 2.7.7.3
   ATP + Phosphopantetheine <=> PPi + Dephospho-CoA  (cytosol)
   Genes: QQR00852_1

acrylate degradation II
1. 3-Hydroxypropionyl-CoA hydro-lyase (rxn02181_c0), EC 4.2.1.116
   3-Hydroxypropanoyl-CoA <=> H2O + Acrylyl-CoA  (cytosol)
   Genes: QQR01419_1

gallate biosynthesis
1. 3-Dehydroquinate hydro-lyase (rxn02213_c0), EC 4.2.1.10
   5-Dehydroquinate => H2O + 3-Dehydroshikimate  (cytosol)
   Genes: QQR01146_1

quinate degradation I
1. 3-Dehydroquinate hydro-lyase (rxn02213_c0), EC 4.2.1.10
   5-Dehydroquinate => H2O + 3-Dehydroshikimate  (cytosol)
   Genes: QQR01146_1

beta-pyrazole-1-ylalanine biosynthesis
1. O3-acetyl-L-serine:pyrazole 1-(2-amino-2-carboxyethyl)transferase (rxn02248_c0), EC 2.5.1.51
   O-Acetyl-L-serine + Pyrazole => H+ + Acetate + beta-Pyrazol-1-ylalanine  (cytosol)
   Genes: QQR04045_1

tetrapyrrole biosynthesis I (from glutamate)
1. Hydroxymethylbilane hydro-lyase(cyclizing) (rxn02264_c0), EC 4.2.1.75
   Hydroxymethylbilane <=> H2O + UroporphyrinogenIII  (cytosol)
   Genes: QQR00661_1
2. L-Glutamate:tRNA(Glu) ligase (AMP-forming) (rxn06937_c0), EC 6.1.1.17
   ATP + L-Glutamate + tRNA-Glu => PPi + H+ + AMP + L-Glutamyl-tRNA-Glu  (cytosol)
   Genes: QQQ99676_1

tetrapyrrole biosynthesis II (from glycine)
1. Hydroxymethylbilane hydro-lyase(cyclizing) (rxn02264_c0), EC 4.2.1.75
   Hydroxymethylbilane <=> H2O + UroporphyrinogenIII  (cytosol)
   Genes: QQR00661_1

creatinine degradation II
1. N-Methylimidazolidine-2,4-dione amidohydrolase (ATP-hydrolysing) (rxn02281_c0), EC 3.5.2.14
   2 H2O + ATP + N-Methylhydantoin => Phosphate + 2 H+ + ADP + N-Carbamoylsarcosine  (cytosol)
   Genes: QQQ99929_1 or QQR02283_1

thiamine diphosphate biosynthesis II (Bacillus)
1. 2-methyl-4-amino-5-hydroxymethylpyrimidine-diphosphate:4-methyl-5-(2-phosphoethyl)-thiazole 2-methyl-4-aminopyridine-5-methenyltransferase (rxn02305_c0), EC 2.5.1.3
   4-Methyl-5--2-phosphoethyl-thiazole + 4-Amino-2-methyl-5-diphosphomethylpyrimidine => PPi + Thiamine phosphate  (cytosol)
   Genes: QQR01270_1
2. thiamine-phosphate diphosphorylase (rxn23042_c0), EC 2.5.1.3
   H+ + 4-Amino-2-methyl-5-diphosphomethylpyrimidine + 2-(2-Carboxy-4-methylthiazol-5-yl)ethyl phosphate => PPi + CO2 + Thiamine phosphate  (cytosol)
   Genes: QQR01270_1

thiamine diphosphate biosynthesis I (E. coli)
1. 2-methyl-4-amino-5-hydroxymethylpyrimidine-diphosphate:4-methyl-5-(2-phosphoethyl)-thiazole 2-methyl-4-aminopyridine-5-methenyltransferase (rxn02305_c0), EC 2.5.1.3
   4-Methyl-5--2-phosphoethyl-thiazole + 4-Amino-2-methyl-5-diphosphomethylpyrimidine => PPi + Thiamine phosphate  (cytosol)
   Genes: QQR01270_1
2. thiamine-phosphate diphosphorylase (rxn23042_c0), EC 2.5.1.3
   H+ + 4-Amino-2-methyl-5-diphosphomethylpyrimidine + 2-(2-Carboxy-4-methylthiazol-5-yl)ethyl phosphate => PPi + CO2 + Thiamine phosphate  (cytosol)
   Genes: QQR01270_1

thiamine diphosphate biosynthesis III (Staphylococcus)
1. 2-methyl-4-amino-5-hydroxymethylpyrimidine-diphosphate:4-methyl-5-(2-phosphoethyl)-thiazole 2-methyl-4-aminopyridine-5-methenyltransferase (rxn02305_c0), EC 2.5.1.3
   4-Methyl-5--2-phosphoethyl-thiazole + 4-Amino-2-methyl-5-diphosphomethylpyrimidine => PPi + Thiamine phosphate  (cytosol)
   Genes: QQR01270_1
2. thiamine-phosphate diphosphorylase (rxn23042_c0), EC 2.5.1.3
   H+ + 4-Amino-2-methyl-5-diphosphomethylpyrimidine + 2-(2-Carboxy-4-methylthiazol-5-yl)ethyl phosphate => PPi + CO2 + Thiamine phosphate  (cytosol)
   Genes: QQR01270_1

thiamine diphosphate biosynthesis IV (eukaryotes)
1. 2-methyl-4-amino-5-hydroxymethylpyrimidine-diphosphate:4-methyl-5-(2-phosphoethyl)-thiazole 2-methyl-4-aminopyridine-5-methenyltransferase (rxn02305_c0), EC 2.5.1.3
   4-Methyl-5--2-phosphoethyl-thiazole + 4-Amino-2-methyl-5-diphosphomethylpyrimidine => PPi + Thiamine phosphate  (cytosol)
   Genes: QQR01270_1
2. thiamine-phosphate diphosphorylase (rxn23042_c0), EC 2.5.1.3
   H+ + 4-Amino-2-methyl-5-diphosphomethylpyrimidine + 2-(2-Carboxy-4-methylthiazol-5-yl)ethyl phosphate => PPi + CO2 + Thiamine phosphate  (cytosol)
   Genes: QQR01270_1

galactitol degradation
1. ATP:D-tagatose-6-phosphate 1-phosphotransferase (rxn02314_c0), EC 2.7.1.11
   ATP + D-Tagatose 6-phosphate => H+ + ADP + D-Tagatose 1,6-biphosphate  (cytosol)
   Genes: QQQ98239_1 or QQR00102_1 or QQR02291_1

lactose and galactose degradation I
1. ATP:D-tagatose-6-phosphate 1-phosphotransferase (rxn02314_c0), EC 2.7.1.11
   ATP + D-Tagatose 6-phosphate => H+ + ADP + D-Tagatose 1,6-biphosphate  (cytosol)
   Genes: QQQ98239_1 or QQR00102_1 or QQR02291_1
2. Lactose 6-phosphate 6-phosphogalactohydrolase (rxn02332_c0), EC 3.2.1.85
   H2O + Lactose-6-phosphate => beta-D-Glucose + 6-Phospho-D-galactose  (cytosol)
   Genes: QQQ98235_1 or QQQ98340_1 or QQR00020_1 or QQR00635_1 or QQR02129_1

L-carnitine biosynthesis
1. 4-Trimethylammoniobutanal:NAD+ 1-oxidoreductase (rxn02350_c0), EC 1.2.1.3, 1.1.1.70
   H2O + NAD + 4-Trimethylammoniobutanal <=> 2 H+ + NADH + gamma-butyrobetaine  (cytosol)
   Genes: QQR03842_1

4-nitrotoluene degradation I
1. 3,4-Dihydroxyphenylacetaldehyde:NAD+ oxidoreductase (rxn02364_c0), EC 1.2.1.3, 1.1.1.70
   H2O + NAD + Protocatechuatealdehyde <=> 2 H+ + NADH + Homoprotocatechuate  (cytosol)
   Genes: QQR03842_1

p-cymene degradation to p-cumate
1. 3,4-Dihydroxyphenylacetaldehyde:NAD+ oxidoreductase (rxn02364_c0), EC 1.2.1.3, 1.1.1.70
   H2O + NAD + Protocatechuatealdehyde <=> 2 H+ + NADH + Homoprotocatechuate  (cytosol)
   Genes: QQR03842_1

(-)-dehydrodiconiferyl alcohol degradation
1. 3,4-Dihydroxyphenylacetaldehyde:NAD+ oxidoreductase (rxn02364_c0), EC 1.2.1.3, 1.1.1.70
   H2O + NAD + Protocatechuatealdehyde <=> 2 H+ + NADH + Homoprotocatechuate  (cytosol)
   Genes: QQR03842_1

L-proline degradation I
1. L-glutamate 5-semialdehyde dehydratase (spontaneous) (rxn02374_c0)
   L-Glutamate5-semialdehyde => H2O + H+ + 1-Pyrroline-5-carboxylate  (cytosol)
2. proline oxidase (rxn13741_c0), EC 1.5.1.2
   L-Proline + Ubiquinone-8 => H+ + 1-Pyrroline-5-carboxylate + Ubiquinol-8  (cytosol)
   Genes: QQR02515_1

ethylene biosynthesis II (microbes)
1. L-glutamate 5-semialdehyde dehydratase (spontaneous) (rxn02374_c0)
   L-Glutamate5-semialdehyde => H2O + H+ + 1-Pyrroline-5-carboxylate  (cytosol)

indolmycin biosynthesis
1. L-glutamate 5-semialdehyde dehydratase (spontaneous) (rxn02374_c0)
   L-Glutamate5-semialdehyde => H2O + H+ + 1-Pyrroline-5-carboxylate  (cytosol)

phytate degradation I
1. myo-inositol-hexakisphosphate 4-phosphohydrolase (rxn02418_c0), EC 3.1.3.62, 3.1.3.26
   H2O + Phytate => Phosphate + H+ + Inositol 1,2,3,5,6-pentakisphosphate  (cytosol)
   Genes: QQQ99870_1 or QQR02638_1
2. myo-inositol-hexakisphosphate 4-phosphohydrolase (rxn33653_c0), EC 3.1.3.62, 3.1.3.26
   H2O + Phytate => Phosphate + 6 H+ + (1R,2R,3S,4R,5S,6S)-6-hydroxycyclohexane-1,2,3,4,5-pentayl pentakis(phosphate)  (cytosol)
   Genes: QQQ99870_1 or QQR02638_1

phytate degradation II
1. myo-inositol-hexakisphosphate 4-phosphohydrolase (rxn02418_c0), EC 3.1.3.62, 3.1.3.26
   H2O + Phytate => Phosphate + H+ + Inositol 1,2,3,5,6-pentakisphosphate  (cytosol)
   Genes: QQQ99870_1 or QQR02638_1

D-myo-inositol (1,3,4)-trisphosphate biosynthesis
1. myo-inositol-hexakisphosphate 4-phosphohydrolase (rxn02418_c0), EC 3.1.3.62, 3.1.3.26
   H2O + Phytate => Phosphate + H+ + Inositol 1,2,3,5,6-pentakisphosphate  (cytosol)
   Genes: QQQ99870_1 or QQR02638_1

hydroxymethylpyrimidine salvage
1. ATP:4-amino-5-hydroxymethyl-2-methylpyrimidine 5-phosphotransferase (rxn02484_c0), EC 2.7.1.49
   ATP + Toxopyrimidine => H+ + ADP + 4-Amino-5-phosphomethyl-2-methylpyrimidine  (cytosol)
   Genes: QQR01268_1
2. ATP:4-amino-2-methyl-5-phosphomethylpyrimidine phosphotransferase (rxn03108_c0), EC 2.7.4.7
   H+ + ATP + 4-Amino-5-phosphomethyl-2-methylpyrimidine <=> ADP + 4-Amino-2-methyl-5-diphosphomethylpyrimidine  (cytosol)
   Genes: QQR01268_1

chondroitin sulfate degradation I (bacterial)
1. 4-Deoxy-beta-D-gluc-4-enuronosyl-(1,3)-N-acetyl-D-galactosamine-6-sulfate 6-sulfohydrolase (rxn02512_c0), EC 3.1.6.10
   H2O + 4-Deoxy-beta-D-gluc-4-enuronosyl-(1,3)-N-acetyl-D-galactosamine 6-sulfate => H+ + Sulfate + 4-Deoxy-beta-D-gluc-4-enuronosyl-(1,3)-N-acetyl-D-galactosamine  (cytosol)
   Genes: QQR03469_1

patulin biosynthesis
1. 6-Methylsalicylate carboxy-lyase (rxn02546_c0), EC 4.1.1.52
   H+ + 6-Methylsalicylate => CO2 + m-Cresol  (cytosol)
   Genes: QQQ99106_1

morphine biosynthesis
1. morphine:NAD+ 6-oxidoreductase (rxn02565_c0), EC 1.1.1.218
   NAD + Morphine <=> H+ + NADH + Morphinone  (cytosol)
   Genes: QQR02659_1 or QQR02731_1 or QQR02739_1
2. morphine:NAD(P)+ 6-oxidoreductase (rxn02566_c0), EC 1.1.1.218
   NADP + Morphine <=> H+ + NADPH + Morphinone  (cytosol)
   Genes: QQR02659_1 or QQR02731_1 or QQR02739_1

L-selenocysteine biosynthesis II (archaea and eukaryotes)
1. ATP:selenide, water phosphotransferase (rxn02569_c0), EC 2.7.9.3
   H2O + ATP + Selenide <=> Phosphate + 2 H+ + AMP + Selenophosphate  (cytosol)
   Genes: QQQ99461_1
2. L-Serine:tRNA(Ser) ligase (AMP-forming) (rxn06446_c0), EC 6.1.1.11
   ATP + L-Serine + tRNA(Ser) <=> PPi + 2 H+ + AMP + L-Seryl-tRNA(Ser)  (cytosol)
   Genes: QQR00378_1

mimosine biosynthesis
1. O3-Acetyl-L-serine acetate-lyase (adding 3,4-dihydroxypyridin-1-yl) (rxn02862_c0), EC 2.5.1.52
   O-Acetyl-L-serine + 3,4-Dihydroxypyridine <=> 2 H+ + Acetate + 3-(3,4-Dihydroxypyridin-1-yl)-L-alanine  (cytosol)
   Genes: QQR04045_1

S-methyl-5'-thioadenosine degradation I
1. ATP:S5-methyl-5-thio-D-ribose 1-phosphotransferase (rxn02894_c0), EC 2.7.1.100
   ATP + 5-Methylthio-D-ribose => H+ + ADP + methylthioribose-1-phosphate  (cytosol)
   Genes: QQQ98281_1
2. S-methyl-5-thioribose kinase (rxn90084_c0), EC 2.7.1.100
   ATP + 5'-deoxyribose => H+ + ADP + 5-Deoxyribose-1-phosphate  (cytosol)
   Genes: QQQ98281_1

adenosylcobalamin biosynthesis from adenosylcobinamide-GDP I
1. Nicotinate-nucleotide:dimethylbenzimidazole phospho-D-ribosyltransferase (rxn02897_c0), EC 2.4.2.21
   Nicotinate ribonucleotide + Dimethylbenzimidazole <=> H+ + Niacin + alpha-Ribazole 5'-phosphate  (cytosol)
   Genes: QQR01013_1
2. Nicotinate-nucleotide 5-hydroxybenzimidazole phosphoribosyltransferase (rxn10582_c0), EC 2.4.2.21
   Nicotinate ribonucleotide + 5-hydroxybenzimidazole => H+ + Niacin + N1-(5-Phospho-alpha-D-ribosyl)-5-hydroxybenzimidazole  (cytosol)
   Genes: QQR01013_1